Pentose and glucuronate interconversions - Cyprinodon variegatus (sheepshead minnow)
KEGG pathway cvg00040
Organism: Cyprinodon variegatus (sheepshead minnow) (Eukaryotes > Animals > Fishes > other Teleostei)
Genes are placed on KEGG's reference pathway by orthology. The organism may not use every step.
Class: Metabolism > Carbohydrate metabolism

Glucuronate pathway (uronate pathway) (module M00014, complete in this genome):
(1) UDP-glucose <=> UDP-glucuronate. UDP-glucose + H2O + 2 NAD+ <=> UDP-glucuronate + 2 NADH + 2 H+ (R00286, EC 1.1.1.22). Catalysed by UDPglucose 6-dehydrogenase: ugdh (107099100).
(2) UDP-glucuronate <=> beta-D-Glucuronoside. UDP-glucuronate + ROH <=> UDP + beta-D-Glucuronoside (R01383, EC 2.4.1.17). Catalysed by glucuronosyltransferase: 107085178, 107085179, 107085180, 107085203, 107085204, 107086828, 107088251, 107088265, ugt5g1 (107095356), 107095599, 107099309, 107101850, 107102568, 107103711.
(3) beta-D-Glucuronoside => D-Glucuronate. H2O + beta-D-Glucuronoside <=> D-Glucuronate + Alcohol (R01478, EC 3.2.1.31). Catalysed by beta-glucuronidase: gusb (107090328); klotho: kl (107088119).
(4) D-Glucuronate <=> L-Gulonate. L-Gulonate + NADP+ <=> D-Glucuronate + NADPH + H+ (R01481, EC 1.1.1.2). Catalysed by alcohol dehydrogenase (NADP+): akr1a1a (107083683), akr1a1b (107091692).
(5) L-Gulonate <=> 3-Dehydro-L-gulonate. L-Gulonate + NAD+ <=> 3-Dehydro-L-gulonate + NADH + H+ (R02640, EC 1.1.1.45). Catalysed by L-gulonate 3-dehydrogenase: cryl1 (107087357).
(6) 3-Dehydro-L-gulonate <=> L-Xylulose. Reaction R01905. No gene is listed for this step.
(7) L-Xylulose <=> Xylitol. Xylitol + NADP+ <=> L-Xylulose + NADPH + H+ (R01904, EC 1.1.1.10). Catalysed by L-xylulose reductase: dcxr (107087620).
(8) Xylitol <=> D-Xylulose. Xylitol + NAD+ <=> D-Xylulose + NADH + H+ (R01896, EC 1.1.1.14). Catalysed by L-iditol 2-dehydrogenase: sord (107090599).
(9) D-Xylulose <=> D-Xylulose 5-phosphate. ATP + D-Xylulose <=> ADP + D-Xylulose 5-phosphate (R01639, EC 2.7.1.17). Catalysed by xylulokinase: xylb (107103353).

Further reactions:
D-Glucose 1-phosphate => UDP-glucose. UTP + D-Glucose 1-phosphate <=> Diphosphate + UDP-glucose (R00289, EC 2.7.7.9). Catalysed by UTP--glucose-1-phosphate uridylyltransferase: ugp2 (107088644), 107094036.
D-Glucuronate <=> D-Glucuronate 1-phosphate. ATP + D-Glucuronate <=> ADP + D-Glucuronate 1-phosphate (R01476, EC 2.7.1.43). Catalysed by glucuronokinase: gkup (107096218).
Xylitol <=> D-Xylose. Xylitol + NADP+ <=> D-Xylose + NADPH + H+ (R01431, EC 1.1.1.21). Catalysed by aldehyde reductase: 107098428.
D-Xylose => D-Xylonolactone. D-Xylose + NADP+ <=> D-Xylonolactone + NADPH + H+ (R01430, EC 1.1.1.179). Catalysed by dihydrodiol dehydrogenase / D-xylose 1-dehydrogenase (NADP): dhdh.1 (107095320), dhdh.2 (107095329).
D-Ribulose 5-phosphate <=> D-Xylulose 5-phosphate (R01529, EC 5.1.3.1). Catalysed by ribulose-phosphate 3-epimerase: rpe (107101528).
D-Ribulose <=> D-Ribulose 5-phosphate. ATP + D-Ribulose <=> ADP + D-Ribulose 5-phosphate (R01526, EC 2.7.1.47). Catalysed by D-ribulokinase: fggy (107083618).
L-Arabitol <=> L-Arabinose. L-Arabitol + NAD+ <=> L-Arabinose + NADH + H+ (R01758, EC 1.1.1.21). Catalysed by aldehyde reductase: 107098428.
L-Arabitol <=> L-Arabinose. L-Arabitol + NADP+ <=> L-Arabinose + NADPH + H+ (R01759, EC 1.1.1.21). Catalysed by aldehyde reductase: 107098428.
D-Ribitol 5-phosphate <=> CDP-ribitol. CTP + D-Ribitol 5-phosphate <=> Diphosphate + CDP-ribitol (R02921, EC 2.7.7.40). Catalysed by D-ribitol-5-phosphate cytidylyltransferase: crppa (107100909).

Modules complete in this genome:
Glucuronate pathway (uronate pathway) (M00014)
